UDP-alpha-D-glucuronate biosynthesis in Amycolatopsis albispora

Class: Nucleotide-sugar biosynthesis. Proteins placed by automatic annotation (unreviewed entries).

Sub-pathway: UDP-alpha-D-glucuronate from UDP-alpha-D-glucose
Step 1 of 1: UDP-glucose 6-dehydrogenase (EC 1.1.1.22). Genes: A4R43_07540 (A0A344L2X5), A4R43_28835 (A0A344LLE9)
  UDP-alpha-D-glucose + 2 NAD(+) + H2O = UDP-alpha-D-glucuronate + 2 NADH + 3 H(+) [RHEA:23596]
